Gut microbiome atlas model msp_1556: Nitrotoluene degradation
Organism: Holdemania filiformis (metagenomic species pangenome msp_1556)
3 reactions.
The model file names no subsystems; reactions are grouped by the subsystem or pathway that their identifiers have in BiGG, VMH, KEGG or MetaCyc, so a group may be only a fragment of its pathway.

- 2 NADPH + 2 H+ + Trinitrotoluene → H2O + 2 NADP + 4-Hydroxylamino-2,6-dinitrotoluene in the cytosol. rxn07804 (EC 1.-.-.-), no gene assigned.
- 2 NADH + 2 H+ + Trinitrotoluene → H2O + 2 NAD + 4-Hydroxylamino-2,6-dinitrotoluene in the cytosol. rxn07807 (EC 1.-.-.-), no gene assigned.
- 2 NADH + 2 H+ + Trinitrotoluene ⇌ H2O + 2 NAD + 2-Hydroxylamino-4,6-dinitrotoluene in the cytosol. rxn07832 (EC 1.-.-.-), no gene assigned.